EMBL GEMs Desulfurispirillum indicum S5: Purine and Pyrimidine Biosynthesis
Organism: Desulfurispirillum indicum S5
20 reactions and 20 genes.
The model file names no subsystems; reactions are grouped by the subsystem or pathway that their identifiers have in BiGG, VMH, KEGG or MetaCyc, so a group may be only a fragment of its pathway.

1. Adenylosuccinate synthase (ADSS), EC 6.3.4.4
   L-Aspartate + GTP + IMP => N6-(1,2-Dicarboxyethyl)-AMP + GDP + 2 H+ + Phosphate  (cytosol)
   Genes: WP_013504823.1

2. Adenylsuccinate lyase (ADSL1r), EC 4.3.2.2
   N6-(1,2-Dicarboxyethyl)-AMP <=> AMP + Fumarate  (cytosol)
   Genes: WP_013507041.1

3. Adenylosuccinate lyase (ADSL2r), EC 4.3.2.2
   (S)-2-[5-Amino-1-(5-phospho-D-ribosyl)imidazole-4-carboxamido]succinate <=> 5-Amino-1-(5-Phospho-D-ribosyl)imidazole-4-carboxamide + Fumarate  (cytosol)
   Genes: WP_013507041.1

4. Phosphoribosylaminoimidazolecarboxamide formyltransferase (AICART), EC 2.1.2.3
   10-Formyltetrahydrofolate + 5-Amino-1-(5-Phospho-D-ribosyl)imidazole-4-carboxamide <=> 5-Formamido-1-(5-phospho-D-ribosyl)imidazole-4-carboxamide + 5,6,7,8-Tetrahydrofolate  (cytosol)
   Genes: WP_013505967.1

5. IMP cyclohydrolase (IMPC), EC 3.5.4.10
   H2O + IMP <=> 5-Formamido-1-(5-phospho-D-ribosyl)imidazole-4-carboxamide  (cytosol)
   Genes: WP_013505967.1

6. Phosphoribosylglycinamide formyltransferase (GARFT), EC 2.1.2.2
   10-Formyltetrahydrofolate + N1-(5-Phospho-D-ribosyl)glycinamide <=> N2-Formyl-N1-(5-phospho-D-ribosyl)glycinamide + H+ + 5,6,7,8-Tetrahydrofolate  (cytosol)
   Genes: WP_013507044.1

7. Phosphoribosylformylglycinamidine synthase (PRFGS), EC 6.3.5.3
   ATP + N2-Formyl-N1-(5-phospho-D-ribosyl)glycinamide + L-Glutamine + H2O => ADP + 2-(Formamido)-N1-(5-phospho-D-ribosyl)acetamidine + L-Glutamate + H+ + Phosphate  (cytosol)
   Genes: WP_013506394.1

8. Phosphoribosylaminoimidazole synthase (PRAIS), EC 6.3.3.1
   ATP + 2-(Formamido)-N1-(5-phospho-D-ribosyl)acetamidine => ADP + 5-amino-1-(5-phospho-D-ribosyl)imidazole + 2 H+ + Phosphate  (cytosol)
   Genes: WP_013507045.1

9. Aspartate carbamoyltransferase (ASPCT), EC 2.1.3.2
   L-Aspartate + Carbamoyl phosphate => N-Carbamoyl-L-aspartate + H+ + Phosphate  (cytosol)
   Genes: WP_013506253.1

10. Dihydroorotase (DHORTS), EC 3.5.2.3
   (S)-Dihydroorotate + H2O <=> N-Carbamoyl-L-aspartate + H+  (cytosol)
   Genes: WP_013505729.1

11. CTP synthase (glutamine) (CTPS2), EC 6.3.4.2
   ATP + L-Glutamine + H2O + UTP => ADP + CTP + L-Glutamate + 2 H+ + Phosphate  (cytosol)
   Genes: WP_013506921.1

12. Dihydroorotic acid (menaquinone-8) (DHORD5)
   (S)-Dihydroorotate + Menaquinone 8 => Menaquinol 8 + Orotate  (cytosol)
   Genes: WP_013506144.1 and WP_013506241.1

13. Orotate phosphoribosyltransferase (ORPT), EC 2.4.2.10
   Orotidine 5'-phosphate + Diphosphate <=> Orotate + 5-Phospho-alpha-D-ribose 1-diphosphate  (cytosol)
   Genes: WP_041726758.1

14. Glutamine phosphoribosyldiphosphate amidotransferase (GLUPRT), EC 2.4.2.14
   L-Glutamine + H2O + 5-Phospho-alpha-D-ribose 1-diphosphate => L-Glutamate + Diphosphate + 5-Phospho-beta-D-ribosylamine  (cytosol)
   Genes: WP_013506724.1

15. Phosphoribosylglycinamide synthase (PRAGSr), EC 6.3.4.13
   ATP + Glycine + 5-Phospho-beta-D-ribosylamine <=> ADP + N1-(5-Phospho-D-ribosyl)glycinamide + H+ + Phosphate  (cytosol)
   Genes: WP_013507039.1

16. IMP dehydrogenase (IMPD), EC 1.1.1.205
   H2O + IMP + NAD+ => H+ + NADH + Xanthosine 5'-phosphate  (cytosol)
   Genes: WP_013505304.1 or WP_013505606.1 or WP_013506957.1

17. GMP synthase (GMPS), EC 6.3.5.2
   ATP + Ammonium + Xanthosine 5'-phosphate => AMP + GMP + 2 H+ + Diphosphate  (cytosol)
   Genes: WP_013505605.1

18. GMP synthase (GMPS2), EC 6.3.5.2
   ATP + L-Glutamine + H2O + Xanthosine 5'-phosphate => AMP + L-Glutamate + GMP + 2 H+ + Diphosphate  (cytosol)
   Genes: WP_013505605.1

19. Orotidine-5'-phosphate decarboxylase (OMPDC), EC 4.1.1.23
   H+ + Orotidine 5'-phosphate => CO2 + UMP  (cytosol)
   Genes: WP_013505460.1

20. Phosphoribosylaminoimidazolesuccinocarboxamide synthase (PRASCSi), EC 6.3.2.6
   5-amino-1-(5-phospho-D-ribosyl)imidazole-4-carboxylate + L-Aspartate + ATP => (S)-2-[5-Amino-1-(5-phospho-D-ribosyl)imidazole-4-carboxamido]succinate + ADP + H+ + Phosphate  (cytosol)
   Genes: WP_013506392.1